Organism: Lonicera japonica
Source: MapMan bin assignment (PLAZA 5.0)

Genes assigned to this bin (2):
- Lj2A151T48
- Lj2A151T45

MapMan bin: Phytohormone action > salicylic acid > conjugation and degradation > salicylic acid 3-hydroxylase (DLO)
Identifier: 11.8.3.4
Parent bin: Phytohormone action > salicylic acid > conjugation and degradation
